Glycerophospholipid metabolism - Eublepharis macularius (Leopard gecko)
KEGG pathway emc00564
Organism: Eublepharis macularius (Leopard gecko) (Eukaryotes > Animals > Reptiles > Squamata)
Projected from a reference pathway through KEGG orthologs, so not all of it need apply to this organism.
Class: Metabolism > Lipid metabolism

Phosphatidylcholine (PC) biosynthesis, choline => PC (module M00090, complete in this genome)
Step 1: Choline => Choline phosphate. ATP + Choline <=> ADP + Choline phosphate (R01021, EC 2.7.1.32). Catalysed by choline/ethanolamine kinase: CHKA (129323581), CHKB (129336203).
Step 2: Choline phosphate => CDP-choline. CTP + Choline phosphate <=> Diphosphate + CDP-choline (R01890, EC 2.7.7.15). Catalysed by choline-phosphate cytidylyltransferase: PCYT1B (129325994), PCYT1A (129332284).
Step 3: CDP-choline => Phosphatidylcholine. CDP-choline + 1,2-Diacyl-sn-glycerol <=> CMP + Phosphatidylcholine (R01321, EC 2.7.8.2). Catalysed by diacylglycerol cholinephosphotransferase: CHPT1 (129335554); choline/ethanolamine phosphotransferase: CEPT1 (129330986).

Phosphatidylcholine (PC) biosynthesis, PE => PC (module M00091, complete in this genome)
Step 1: Phosphatidylethanolamine => Phosphatidyl-N-methylethanolamine. S-Adenosyl-L-methionine + Phosphatidylethanolamine <=> S-Adenosyl-L-homocysteine + Phosphatidyl-N-methylethanolamine (R02056, EC 2.1.1.17). Catalysed by phosphatidylethanolamine/phosphatidyl-N-methylethanolamine N-methyltransferase: PEMT (129340132).
Step 2: Phosphatidyl-N-methylethanolamine => Phosphatidyl-N-dimethylethanolamine. S-Adenosyl-L-methionine + Phosphatidyl-N-methylethanolamine <=> S-Adenosyl-L-homocysteine + Phosphatidyl-N-dimethylethanolamine (R03424, EC 2.1.1.71). Catalysed by phosphatidylethanolamine/phosphatidyl-N-methylethanolamine N-methyltransferase: PEMT.
Step 3: Phosphatidyl-N-dimethylethanolamine => Phosphatidylcholine. S-Adenosyl-L-methionine + Phosphatidyl-N-dimethylethanolamine <=> S-Adenosyl-L-homocysteine + Phosphatidylcholine (R01320, EC 2.1.1.71). Catalysed by phosphatidylethanolamine/phosphatidyl-N-methylethanolamine N-methyltransferase: PEMT.

Phosphatidylethanolamine (PE) biosynthesis, ethanolamine => PE (module M00092, complete in this genome)
Step 1: Ethanolamine => Ethanolamine phosphate. ATP + Ethanolamine <=> ADP + Ethanolamine phosphate (R01468, EC 2.7.1.82). Catalysed by ethanolamine kinase: ETNK2 (129329648), ETNK1 (129336221); choline/ethanolamine kinase: CHKA, CHKB.
Step 2: Ethanolamine phosphate => CDP-ethanolamine. CTP + Ethanolamine phosphate <=> Diphosphate + CDP-ethanolamine (R02038, EC 2.7.7.14). Catalysed by ethanolamine-phosphate cytidylyltransferase: PCYT2 (129327233).
Step 3: CDP-ethanolamine => Phosphatidylethanolamine. CDP-ethanolamine + 1,2-Diacyl-sn-glycerol <=> CMP + Phosphatidylethanolamine (R02057, EC 2.7.8.1). Catalysed by ethanolaminephosphotransferase: 129333394, SELENOI (129336036); choline/ethanolamine phosphotransferase: CEPT1.

Phosphatidylethanolamine (PE) biosynthesis, PA => PS => PE (module M00093, partly present)
Step 1: Phosphatidate => CDP-diacylglycerol. CTP + Phosphatidate <=> Diphosphate + CDP-diacylglycerol (R01799, EC 2.7.7.41). Catalysed by phosphatidate cytidylyltransferase: CDS1 (129336763), CDS2 (129342030).
Step 2: CDP-diacylglycerol => Phosphatidylserine. Reaction R01800. No gene is listed for this step.
Step 3: Phosphatidylserine => Phosphatidylethanolamine. Phosphatidylserine <=> Phosphatidylethanolamine + CO2 (R02055, EC 4.1.1.65). Catalysed by phosphatidylserine decarboxylase: PISD (129341227).

Further reactions
- Choline => Acetylcholine. Acetyl-CoA + Choline <=> CoA + Acetylcholine (R01023, EC 2.3.1.6). Catalysed by choline O-acetyltransferase: CHAT (129332560).
- Acetylcholine => Choline. Acetylcholine + H2O <=> Choline + Acetate (R01026, EC 3.1.1.7). Catalysed by acetylcholinesterase: ACHE (129340709).
- Choline phosphate => Choline. Choline phosphate + H2O <=> Choline + Orthophosphate (R06871, EC 3.1.3.75). Catalysed by phosphoethanolamine/phosphocholine phosphatase: PHOSPHO1 (129338660).
- Phosphatidylcholine => Phosphatidate. Phosphatidylcholine + H2O <=> Phosphatidate + Choline (R01310, EC 3.1.4.4). Catalysed by phospholipase D1/2: PLD1 (129331897), PLD2 (129340357); phospholipase D3/4: PLD4 (129324832), 129338416, PLD3 (129343332).
- Phosphatidate => 1,2-Diacyl-sn-glycerol. Phosphatidate + H2O <=> 1,2-Diacyl-sn-glycerol + Orthophosphate (R02239, EC 3.1.3.4). Catalysed by phospholipid phosphatase: PLPP3 (129329974), PLPP2 (129330163), PLPP1 (129334847), 129346375; phosphatidate phosphatase LPIN: LPIN3 (129330236), LPIN1 (129331015), LPIN2 (129333166); diacylglycerol diphosphate phosphatase / phosphatidate phosphatase: PLPP4 (129332695), PLPP5 (129342235).
- 1,2-Diacyl-sn-glycerol => Phosphatidate. ATP + 1,2-Diacyl-sn-glycerol <=> ADP + Phosphatidate (R02240, EC 2.7.1.107). Catalysed by diacylglycerol kinase (ATP): DGKZ (129323769), DGKH (129325797), DGKE (129328122), DGKD (129331877), DGKG (129332029), DGKQ (129334627), DGKI (129335816), DGKB (129337585), DGKK (129341192), DGKA (129346608).
- Phosphatidylcholine => 1-Acyl-sn-glycero-3-phosphocholine. Phosphatidylcholine + H2O <=> 1-Acyl-sn-glycero-3-phosphocholine + Fatty acid (R01315, EC 3.1.1.4). Catalysed by secretory phospholipase A2: 129325459, PLA2G12B (129331884), PLA2G12A (129336421), PLA2G10 (129338273), PLA2G1B (129341174), PLA2G3 (129341610), 129341674, 129344553, 129344554, 129344608, 129344609, 129344884, 129345092; phospholipase B1, membrane-associated: PLB1 (129338746); cytosolic phospholipase A2: 129323395, 129323398, 129323399, 129323401, 129323402, 129323403, PLA2G4D (129323405), 129323406, 129324122, 129324171, 129324358, 129324723, PLA2G4A (129331437); HRAS-like suppressor 3: 129325449, 129325457, 129333186, 129333335, 129335434, 129335845, 129338946.
- 1-Acyl-sn-glycero-3-phosphocholine => Phosphatidylcholine. Acyl-CoA + 1-Acyl-sn-glycero-3-phosphocholine <=> CoA + Phosphatidylcholine (R01318, EC 2.3.1.23). Catalysed by lysophosphatidylcholine acyltransferase / lyso-PAF acetyltransferase: LPCAT1 (129333241), LPCAT2 (129344236); lysophospholipid acyltransferase: LPCAT4 (129338858); lysophospholipid acyltransferase 5: LPCAT3 (129345384).
- Phosphatidylcholine => 2-Acyl-sn-glycero-3-phosphocholine. Phosphatidylcholine + H2O <=> 2-Acyl-sn-glycero-3-phosphocholine + Fatty acid (R01316, EC 3.1.1.32). Catalysed by HRAS-like suppressor 3: 129325449, 129325457, 129333186, 129333335, 129335434, 129335845, 129338946.
- Phosphatidylcholine => 1-Acyl-sn-glycero-3-phosphocholine. Phosphatidylcholine + Sterol <=> 1-Acyl-sn-glycero-3-phosphocholine + Steryl ester (R02114, EC 2.3.1.43). Catalysed by lecithin-cholesterol acyltransferase: LCAT (129344037).
- 1-Acyl-sn-glycero-3-phosphocholine => sn-Glycero-3-phosphocholine. 1-Acyl-sn-glycero-3-phosphocholine + H2O <=> sn-Glycero-3-phosphocholine + Fatty acid (R02746, EC 3.1.1.5). Catalysed by lysophospholipase I: LYPLA1 (129333169); lysophospholipase III: PLA2G15 (129344244); phospholipase B1, membrane-associated: PLB1; lysophospholipid hydrolase: 129324899, 129325227, PNPLA7 (129342366).
- sn-Glycero-3-phosphocholine => sn-Glycerol 3-phosphate + Choline. sn-Glycero-3-phosphocholine + H2O <=> Choline + sn-Glycerol 3-phosphate (R01030, EC 3.1.4.2). Catalysed by glycerophosphocholine phosphodiesterase GPCPD1: GPCPD1 (129327288); glycerophosphocholine phosphodiesterase: GDPD5 (129326636).
- sn-Glycerol 3-phosphate <=> Glycerone phosphate. sn-Glycerol 3-phosphate + NAD+ <=> Glycerone phosphate + NADH + H+ (R00842, EC 1.1.1.8). Catalysed by glycerol-3-phosphate dehydrogenase (NAD+): 129325304, GPD1 (129329431), GPD1L (129337660).
- Glycerone phosphate => Acylglycerone phosphate. Acyl-CoA + Glycerone phosphate <=> CoA + Acylglycerone phosphate (R01013, EC 2.3.1.42). Catalysed by glyceronephosphate O-acyltransferase: GNPAT (129326305).
- 1-Acyl-sn-glycerol 3-phosphate => Phosphatidate. Phosphatidate + CoA <=> 1-Acyl-sn-glycerol 3-phosphate + Acyl-CoA (R02241, EC 2.3.1.51). Catalysed by lysophosphatidate acyltransferase: 129328518, AGPAT1 (129329416), 129340206, AGPAT2 (129342013); lysocardiolipin and lysophospholipid acyltransferase: LCLAT1 (129329444); lysophospholipid acyltransferase 1/2: MBOAT2 (129329381), MBOAT1 (129333375); lysophosphatidic acid acyltransferase / lysophosphatidylinositol acyltransferase: AGPAT3 (129325963), AGPAT4 (129334338); lysophosphatidiate acyltransferase: AGPAT5 (129337325).
- sn-Glycerol 3-phosphate <=> Glycerone phosphate. sn-Glycerol 3-phosphate + FAD <=> Glycerone phosphate + FADH2 (R00848, EC 1.1.5.3). Catalysed by glycerol-3-phosphate dehydrogenase: GPD2 (129324328).
- sn-Glycerol 3-phosphate => 1-Acyl-sn-glycerol 3-phosphate. sn-Glycerol 3-phosphate + Acyl-CoA <=> 1-Acyl-sn-glycerol 3-phosphate + CoA (R00851, EC 2.3.1.15). Catalysed by glycerol-3-phosphate O-acyltransferase 1/2: GPAM (129332574), GPAT2 (129342436); glycerol-3-phosphate O-acyltransferase 3/4: 129336965, 129337053, GPAT4 (129342075).
- CDP-glycerol => sn-Glycerol 3-phosphate. CDP-glycerol + H2O <=> CMP + sn-Glycerol 3-phosphate (R00855, EC 3.6.1.16). Catalysed by manganese-dependent ADP-ribose/CDP-alcohol diphosphatase: ADPRM (129329009).
- Phosphatidylcholine => Phosphatidylserine. Phosphatidylcholine + L-Serine <=> Phosphatidylserine + Choline (R07377). Catalysed by phosphatidylserine synthase 1: PTDSS1 (129333615).
- Phosphatidylserine => 2-Acyl-sn-glycero-3-phosphoserine. Phosphatidylserine + H2O <=> 2-Acyl-sn-glycero-3-phosphoserine + Fatty acid (R04034, EC 3.1.1.111, 3.1.1.32). Catalysed by phosphatidylserine sn-1 acylhydrolase: PLA1A (129345176); HRAS-like suppressor 3: 129325449, 129325457, 129333186, 129333335, 129335434, 129335845, 129338946.
- 2-Acyl-sn-glycero-3-phosphocholine => sn-Glycero-3-phosphocholine. 2-Acyl-sn-glycero-3-phosphocholine + H2O <=> sn-Glycero-3-phosphocholine + Fatty acid (R02747, EC 3.1.1.5). Catalysed by lysophospholipase II: LYPLA2 (129343174); phospholipase B1, membrane-associated: PLB1; lysophospholipid hydrolase: 129324899, 129325227, PNPLA7.
- Phosphatidylethanolamine => Phosphatidate. Phosphatidylethanolamine + H2O <=> Ethanolamine + Phosphatidate (R02051, EC 3.1.4.4). Catalysed by phospholipase D1/2: PLD1, PLD2; phospholipase D3/4: PLD4, 129338416, PLD3.
- Phosphatidylethanolamine => Ethanolamine phosphate + 1,2-Diacyl-sn-glycerol. Phosphatidylethanolamine + H2O <=> 1,2-Diacyl-sn-glycerol + Ethanolamine phosphate (R02052, EC 3.1.4.62). Catalysed by sphingomyelin synthase / ceramide phosphoethanolamine synthase / phosphatidylethanolamine phospholipase C: SGMS1 (129332118), SGMS2 (129336622); ceramide phosphoethanolamine synthase / phosphatidylethanolamine phospholipase C: SAMD8 (129332562).
- Ethanolamine phosphate => Acetaldehyde. Ethanolamine phosphate + H2O <=> Acetaldehyde + Ammonia + Orthophosphate (R00748, EC 4.2.3.2). Catalysed by ethanolamine-phosphate phospho-lyase: ETNPPL (129337047).
- Ethanolamine phosphate => N-Methylethanolamine phosphate. S-Adenosyl-L-methionine + Ethanolamine phosphate <=> S-Adenosyl-L-homocysteine + N-Methylethanolamine phosphate (R02037, EC 2.1.1.103). Catalysed by phosphoethanolamine N-methyltransferase: 129332271.
- N-Methylethanolamine phosphate => Phosphodimethylethanolamine. S-Adenosyl-L-methionine + N-Methylethanolamine phosphate <=> S-Adenosyl-L-homocysteine + Phosphodimethylethanolamine (R06868, EC 2.1.1.103). Catalysed by phosphoethanolamine N-methyltransferase: 129332271.
- Phosphodimethylethanolamine => Choline phosphate. S-Adenosyl-L-methionine + Phosphodimethylethanolamine <=> S-Adenosyl-L-homocysteine + Choline phosphate (R06869, EC 2.1.1.103). Catalysed by phosphoethanolamine N-methyltransferase: 129332271.
- Ethanolamine phosphate => Ethanolamine. Ethanolamine phosphate + H2O <=> Ethanolamine + Orthophosphate (R06870, EC 3.1.3.75). Catalysed by phosphoethanolamine/phosphocholine phosphatase: PHOSPHO1.
- Phosphatidylethanolamine => 1-Acyl-sn-glycero-3-phosphoethanolamine. Phosphatidylethanolamine + H2O <=> 1-Acyl-sn-glycero-3-phosphoethanolamine + Fatty acid (R02053, EC 3.1.1.4). Catalysed by secretory phospholipase A2: 129325459, PLA2G12B, PLA2G12A, PLA2G10, PLA2G1B, PLA2G3, 129341674, 129344553, 129344554, 129344608, 129344609, 129344884, 129345092; phospholipase B1, membrane-associated: PLB1; cytosolic phospholipase A2: 129323395, 129323398, 129323399, 129323401, 129323402, 129323403, PLA2G4D, 129323406, 129324122, 129324171, 129324358, 129324723, PLA2G4A; HRAS-like suppressor 3: 129325449, 129325457, 129333186, 129333335, 129335434, 129335845, 129338946.
- 1-Acyl-sn-glycero-3-phosphoethanolamine => sn-Glycero-3-phosphoethanolamine. 1-Acyl-sn-glycero-3-phosphoethanolamine + H2O <=> Fatty acid + sn-Glycero-3-phosphoethanolamine (R03416, EC 3.1.1.5). Catalysed by lysophospholipase I: LYPLA1; phospholipase B1, membrane-associated: PLB1; lysophospholipid hydrolase: 129324899, 129325227, PNPLA7.
- sn-Glycero-3-phosphoethanolamine => Ethanolamine + sn-Glycerol 3-phosphate. sn-Glycero-3-phosphoethanolamine + H2O <=> Ethanolamine + sn-Glycerol 3-phosphate (R01470, EC 3.1.4.2). Catalysed by glycerophosphocholine phosphodiesterase GPCPD1: GPCPD1; glycerophosphocholine phosphodiesterase: GDPD5.
- 1-Acyl-sn-glycero-3-phosphoethanolamine => Phosphatidylethanolamine. Phosphatidylethanolamine + CoA <=> 1-Acyl-sn-glycero-3-phosphoethanolamine + Acyl-CoA (R04480, EC 2.3.1.23). Catalysed by lysophospholipid acyltransferase: LPCAT4; lysophospholipid acyltransferase 5: LPCAT3; lysophospholipid acyltransferase 1/2: MBOAT2, MBOAT1.
- Phosphatidylethanolamine => 2-Acyl-sn-glycero-3-phosphoethanolamine. Phosphatidylethanolamine + H2O <=> 2-Acyl-sn-glycero-3-phosphoethanolamine + Fatty acid (R02054, EC 3.1.1.32). Catalysed by HRAS-like suppressor 3: 129325449, 129325457, 129333186, 129333335, 129335434, 129335845, 129338946.
- 2-Acyl-sn-glycero-3-phosphoethanolamine => sn-Glycero-3-phosphoethanolamine. 2-Acyl-sn-glycero-3-phosphoethanolamine + H2O <=> Fatty acid + sn-Glycero-3-phosphoethanolamine (R03417, EC 3.1.1.5). Catalysed by lysophospholipase II: LYPLA2; phospholipase B1, membrane-associated: PLB1; lysophospholipid hydrolase: 129324899, 129325227, PNPLA7.
- Phosphatidylethanolamine => Phosphatidylserine. Phosphatidylethanolamine + L-Serine <=> Phosphatidylserine + Ethanolamine (R07376, EC 2.7.8.29). Catalysed by phosphatidylserine synthase 2: PTDSS2 (129325132).
- CDP-diacylglycerol => Phosphatidylglycerophosphate. CDP-diacylglycerol + sn-Glycerol 3-phosphate <=> CMP + Phosphatidylglycerophosphate (R01801, EC 2.7.8.5). Catalysed by CDP-diacylglycerol---glycerol-3-phosphate 3-phosphatidyltransferase: PGS1 (129327385).
- CDP-diacylglycerol + Phosphatidylglycerol => Cardiolipin. Phosphatidylglycerol + CDP-diacylglycerol <=> Cardiolipin + CMP (R02030, EC 2.7.8.41). Catalysed by cardiolipin synthase (CMP-forming): CRLS1 (129344656).
- Monolysocardiolipin => Cardiolipin. Acyl-CoA + Monolysocardiolipin <=> CoA + Cardiolipin (R09037, EC 2.3.1.-). Catalysed by monolysocardiolipin acyltransferase: TAFAZZIN (129325039); lysocardiolipin and lysophospholipid acyltransferase: LCLAT1.
- CDP-diacylglycerol => 1-Phosphatidyl-D-myo-inositol. CDP-diacylglycerol + myo-Inositol <=> CMP + 1-Phosphatidyl-D-myo-inositol (R01802, EC 2.7.8.11). Catalysed by CDP-diacylglycerol--inositol 3-phosphatidyltransferase: CDIPT (129340292).
- 1-Acylglycerophosphoinositol => 1-Phosphatidyl-D-myo-inositol. Acyl-CoA + 1-Acylglycerophosphoinositol <=> CoA + 1-Phosphatidyl-D-myo-inositol (R09034, EC 2.3.1.-). Catalysed by lysocardiolipin and lysophospholipid acyltransferase: LCLAT1; lysophospholipid acyltransferase 7: 129338493; lysophosphatidic acid acyltransferase / lysophosphatidylinositol acyltransferase: AGPAT3, AGPAT4.
- 1-Acyl-sn-glycero-3-phosphoserine => Phosphatidylserine. Acyl-CoA + 1-Acyl-sn-glycero-3-phosphoserine <=> CoA + Phosphatidylserine (R09035, EC 2.3.1.-). Catalysed by lysophospholipid acyltransferase: LPCAT4; lysophospholipid acyltransferase 5: LPCAT3; lysophospholipid acyltransferase 1/2: MBOAT2, MBOAT1.
- 1-Acyl-sn-glycero-3-phosphoglycerol => Phosphatidylglycerol. Acyl-CoA + 1-Acyl-sn-glycero-3-phosphoglycerol <=> CoA + Phosphatidylglycerol (R09036, EC 2.3.1.-). Catalysed by lysophosphatidylcholine acyltransferase / lyso-PAF acetyltransferase: LPCAT1, LPCAT2; lysophospholipid acyltransferase: LPCAT4; lysocardiolipin and lysophospholipid acyltransferase: LCLAT1; lysophosphatidylglycerol acyltransferase 1: LPGAT1 (129331457).

Modules complete in this genome
- Phosphatidylcholine (PC) biosynthesis, choline => PC (M00090)
- Phosphatidylcholine (PC) biosynthesis, PE => PC (M00091)
- Phosphatidylethanolamine (PE) biosynthesis, ethanolamine => PE (M00092)
